Fatty acid reduction for biolumincescence in Saccharomonospora cyanea NA-134

Class: Lipid metabolism. Proteins placed by automatic annotation (unreviewed entries).

Member: long-chain-fatty-acyl-CoA reductase (EC 1.2.1.50). Genes: SaccyDRAFT_2823 (H5XHI9)
  a long-chain fatty aldehyde + NADP(+) + CoA = a long-chain fatty acyl-CoA + NADPH + H(+) [RHEA:15437]
